Glycerol fermentation in Neolentinus lepideus HHB14362 ss-1

Class: Polyol metabolism. Proteins placed by automatic annotation (unreviewed entries).

Sub-pathway: glycerone phosphate from glycerol (oxidative route)
Step 2 of 2: glycerone kinase (EC 2.7.1.29); triokinase (EC 2.7.1.28). Genes: NEOLEDRAFT_1143526 (A0A165MH92), NEOLEDRAFT_1079201 (A0A165MVY9)
  dihydroxyacetone + ATP = dihydroxyacetone phosphate + ADP + H(+) [RHEA:15773]
  D-glyceraldehyde + ATP = D-glyceraldehyde 3-phosphate + ADP + H(+) [RHEA:13941]
